# Bacterial invasion of epithelial cells - Caenorhabditis elegans (nematode)
KEGG pathway cel05100
Organism: Caenorhabditis elegans (nematode) (Eukaryotes > Animals > other Ecdysozoa > Nematodes)
Projected from a reference pathway through KEGG orthologs, so not all of it need apply to this organism.
Class: Human Diseases > Infectious disease: bacterial

Many pathogenic bacteria can invade phagocytic and non-phagocytic cells and colonize them intracellularly, then become disseminated to other cells. Invasive bacteria induce their own uptake by non-phagocytic host cells (e.g. epithelial cells) using two mechanisms referred to as zipper model and trigger model. Listeria, Staphylococcus, Streptococcus, and Yersinia are examples of bacteria that enter using the zipper model. These bacteria express proteins on their surfaces that interact with cellular receptors, initiating signalling cascades that result in close apposition of the cellular membrane around the entering bacteria. Shigella and Salmonella are the examples of bacteria entering cells using the trigger model. These bacteria use type III secretion systems to inject protein effectors that interact with the actin cytoskeleton.

## Interactions and regulation (reference wiring, genes placed by orthology)
- wrm-1/bar-1/hmp-2 is linked to hmp-1 (relation type not given).
- sli-1 ubiquitinates svh-2.
- src-1 activates kin-32.
- pat-3 activates pat-4.
- pat-4 phosphorylates pxl-1.
- pxl-1 activates act-4 group (act-4, act-3, act-2, act-1, act-5).
- aap-1/age-1 activates cdc-42/crp-1.
- cdc-42/crp-1 activates wsp-1.
- wsp-1 activates arx-2 group (arx-2, arx-1, C46H11.3, arx-7, arx-6, arx-5, arx-3, arx-4).
- arx-2 group activates act-4 group.
- rho-1 activates act-4 group.
- deb-1 activates act-4 group.

## Genes
- age-1 (CELE_B0334.8): Phosphatidylinositol 3-kinase age-1 [K00922; EC 2.7.1.153]
- wrm-1 (CELE_B0336.1): Armadillo repeat-containing protein wrm-1 [K02105]
- dyn-1 (CELE_C02C6.1): Dynamin [K01528; EC 3.6.5.5]
- wsp-1 (CELE_C07G1.4): CRIB domain-containing protein [K23612]
- ced-10 (CELE_C09G12.8): Ras-related protein ced-10 [K04392]
- pxl-1 (CELE_C28H8.6): Paxillin homolog 1 [K05760]
- pat-4 (CELE_C29F9.7): Integrin-linked protein kinase homolog pat-4 [K06272; EC 2.7.11.1]
- kin-32 (CELE_C30F8.4): Inactive tyrosine-protein kinase kin-32 [K05725; EC 2.7.10.2]
- mig-2 (CELE_C35C5.4): Ras-related C3 botulinum toxin substrate 1 [K04392]
- arx-6 (CELE_C35D10.16): putative actin-related protein 2/3 complex subunit 4 [K05755]
- C46H11.3 (CELE_C46H11.3): putative actin-related protein 2/3 complex subunit 5 [K05754]
- bar-1 (CELE_C54D1.6): Beta-catenin/armadillo-related protein 1 [K02105]
- cav-2 (CELE_C56A3.7): Caveolin-2 [K12958]
- shc-1 (CELE_F54A5.3): SHC-transforming protein homolog 1 [K06279]
- rac-2 (CELE_K03D3.10): Ras-related protein rac-2 [K04392]
- hmp-2 (CELE_K05C4.6): Armadillo/beta-catenin-like repeat protein [K02105]
- arx-2 (CELE_K07C5.1): Actin-related protein 2 [K17260]
- arx-7 (CELE_M01B12.3): Actin-related protein 2/3 complex subunit 5 [K05754]
- sli-1 (CELE_M02A10.3): E3 ubiquitin-protein ligase CBL [K04707; EC 2.3.2.27]
- act-4 (CELE_M03F4.2): Actin-4 [K05692]
- cdc-42 (CELE_R07G3.1): Cell division control protein 42 homolog [K04393]
- hmp-1 (CELE_R13H4.4): Vinculin [K05691]
- act-3 (CELE_T04C12.4): Actin-3 [K05692]
- act-2 (CELE_T04C12.5): Actin-2 [K05692]
- act-1 (CELE_T04C12.6): Actin-1 [K05692]
- cav-1 (CELE_T13F2.8): Caveolin-1 [K06278]
- svh-2 (CELE_T14E8.1): Tyrosine-protein kinase receptor svh-2 [K05099; EC 2.7.10.1]
- chc-1 (CELE_T20G5.1): putative clathrin heavy chain 1 [K04646]
- act-5 (CELE_T25C8.2): Actin [K05692]
- ced-12 (CELE_Y106G6E.5): ELMO domain-containing protein [K12366]
- aap-1 (CELE_Y110A7A.10): SH2 domain-containing protein [K02649]
- crp-1 (CELE_Y32F6B.3): Cdc-42 Related Protein [K04393]
- arx-5 (CELE_Y37D8A.1): putative actin-related protein 2/3 complex subunit 3 [K05756]
- ced-2 (CELE_Y41D4B.13): Cell death abnormality protein 2 [K04438]
- unc-61 (CELE_Y50E8A.4): Septin-type G domain-containing protein [K16939]
- rho-1 (CELE_Y51H4A.3): Ras-like GTP-binding protein rhoA [K04513]
- arx-4 (CELE_Y6D11A.2): putative actin-related protein 2/3 complex subunit 2 [K05758]
- arx-1 (CELE_Y71F9AL.16): Actin-related protein 3 [K18584]
- arx-3 (CELE_Y79H2A.6): Actin-related protein 2/3 complex subunit [K05757]
- src-1 (CELE_Y92H12A.1): Tyrosine protein-kinase src-1 [K05704; EC 2.7.10.2]
- deb-1 (CELE_ZC477.9): Vinculin [K05700]
- pat-3 (CELE_ZK1058.2): Integrin beta pat-3 [K05719]
